Pathway: Propanoate metabolism - Geotalea daltonii
KEGG pathway geo00640
Organism: Geotalea daltonii (Prokaryotes > Bacteria > Thermodesulfobacteriota > Geotalea)
The steps and any description are KEGG's general ones. This genome's genes are matched to them by orthology.
Class: Metabolism > Carbohydrate metabolism

[Propanoyl-CoA metabolism, propanoyl-CoA => succinyl-CoA (module M00741, partly present)]
1) Propanoyl-CoA => (S)-Methylmalonyl-CoA. Reaction R01859. No gene is listed for this step.
2) (S)-Methylmalonyl-CoA <=> (R)-Methylmalonyl-CoA. (R)-Methylmalonyl-CoA <=> (S)-Methylmalonyl-CoA (R02765, EC 5.1.99.1). Catalysed by methylmalonyl-CoA/ethylmalonyl-CoA epimerase: mceE (Geob_0841).
3) (R)-Methylmalonyl-CoA <=> Succinyl-CoA (R00833, EC 5.4.99.2). Catalysed by methylmalonyl-CoA mutase, N-terminal domain: Geob_0840; methylmalonyl-CoA mutase, C-terminal domain: Geob_3142.

[Further reactions]
* Propanoyl-CoA <=> Propenoyl-CoA. Electron-transferring flavoprotein + Propanoyl-CoA <=> Reduced electron-transferring flavoprotein + Propenoyl-CoA (R04432, EC 1.3.8.1). Catalysed by butyryl-CoA dehydrogenase: Geob_2186.
* (Z)-But-2-ene-1,2,3-tricarboxylate <=> (2S,3R)-3-Hydroxybutane-1,2,3-tricarboxylate. (2S,3R)-3-Hydroxybutane-1,2,3-tricarboxylate <=> (Z)-But-2-ene-1,2,3-tricarboxylate + H2O (R04425, EC 4.2.1.99). Catalysed by aconitate hydratase 2 / 2-methylisocitrate dehydratase: acnB (Geob_2657).
* Propanoate <=> Propanoyl-CoA. ATP + Propanoate + CoA <=> ADP + Orthophosphate + Propanoyl-CoA (R00920, EC 6.2.1.13). Catalysed by acetate---CoA ligase (ADP-forming): Geob_0165.
* Propanoyl phosphate <=> Propanoyl-CoA. Propanoyl-CoA + Orthophosphate <=> Propanoyl phosphate + CoA (R00921, EC 2.3.1.8). Catalysed by phosphate acetyltransferase: pta (Geob_1625); phosphate acetyltransferase: Geob_0265.
* Enzyme N6-(dihydrolipoyl)lysine => Enzyme N6-(lipoyl)lysine. Enzyme N6-(dihydrolipoyl)lysine + NAD+ <=> Enzyme N6-(lipoyl)lysine + NADH + H+ (R07618, EC 1.8.1.4). Catalysed by dihydrolipoyl dehydrogenase: lpdA-1 (Geob_1950).
* Propanoate <=> Propanoyl phosphate. ATP + Propanoate <=> ADP + Propanoyl phosphate (R01353, EC 2.7.2.1). Catalysed by acetate kinase: ackA-1 (Geob_1624), ackA-2 (Geob_1812).
* Acetyl-CoA => Malonyl-CoA. ATP + Acetyl-CoA + HCO3- <=> ADP + Orthophosphate + Malonyl-CoA (R00742, EC 6.4.1.2). Catalysed by acetyl-CoA carboxylase, biotin carboxylase subunit: accC (Geob_3056); acetyl-CoA carboxylase carboxyl transferase subunit alpha: accA (Geob_3292); acetyl-CoA carboxylase carboxyl transferase subunit beta: accD (Geob_1867); acetyl-CoA carboxylase biotin carboxyl carrier protein: accB (Geob_3057).
* Succinate <=> Succinyl-CoA. ATP + Succinate + CoA <=> ADP + Orthophosphate + Succinyl-CoA (R00405, EC 6.2.1.5). Catalysed by succinyl-CoA synthetase alpha subunit: sucD-2 (Geob_0248), sucD-1 (Geob_0761); succinyl-CoA synthetase beta subunit: sucC-2 (Geob_0247), sucC-1 (Geob_0762).
* 2-Hydroxybutanoic acid <=> 2-Oxobutanoate. 2-Hydroxybutanoic acid + NAD+ <=> 2-Oxobutanoate + NADH + H+ (R01000, EC 1.1.1.27). Catalysed by L-lactate dehydrogenase: Geob_0424.
* Methylglyoxal => Hydroxyacetone. Methylglyoxal + NADPH + H+ <=> Hydroxyacetone + NADP+ (R02528, EC 1.1.1.-). Catalysed by NADP-dependent alcohol dehydrogenase: Geob_1164.

[Compounds on the reference map, across all species]
Acetyl-CoA; Oxaloacetate; Succinate; Thiamin diphosphate; Malonyl-CoA; Succinyl-CoA; beta-Alanine; Propanoyl-CoA; 2-Oxobutanoate; Glycerone phosphate; Propanoate; (S)-Lactate; 3-Oxopropanoate; (S)-Lactaldehyde; Propanal; Acrylic acid; Methylglyoxal; Propane-1,2-diol; (S)-Methylmalonyl-CoA; Propynoate; Lactoyl-CoA; Propenoyl-CoA; 3-Hydroxypropanoate; (R)-Methylmalonyl-CoA; Methylmalonate; 2-Methylcitrate; beta-Alanyl-CoA; Propanoyl phosphate; (Z)-But-2-ene-1,2,3-tricarboxylate; (2S,3R)-3-Hydroxybutane-1,2,3-tricarboxylate; Hydroxyacetone; 3-Hydroxypropionyl-CoA; Propane-1-ol; Propionyladenylate; 2-Hydroxybutanoic acid; 3-Oxopropionyl-CoA; (S)-Methylmalonate semialdehyde; Enzyme N6-(lipoyl)lysine; Enzyme N6-(dihydrolipoyl)lysine; 2-(alpha-Hydroxypropyl)thiamine diphosphate; Enzyme N6-(S-propyldihydrolipoyl)lysine; 2-Methyl-trans-aconitate

[Related pathways]
* Glycolysis / Gluconeogenesis; Citrate cycle (TCA cycle); Glycine, serine and threonine metabolism; Cysteine and methionine metabolism; Valine, leucine and isoleucine degradation; beta-Alanine metabolism; Pyruvate metabolism; C5-Branched dibasic acid metabolism; Pantothenate and CoA biosynthesis
